Gut microbiome atlas model msp_0899: Sphingolipid metabolism
Organism: unclassified Clostridiales 4 (metagenomic species pangenome msp_0899)
5 reactions.
The model file names no subsystems; reactions are grouped by the subsystem or pathway that their identifiers have in BiGG, VMH, KEGG or MetaCyc, so a group may be only a fragment of its pathway.

1. Sphinganine:NADP+ 3-oxidoreductase (rxn02134), EC 1.1.1.102
   NADPH + H+ + 3-Dehydrosphinganine → NADP + Sphinganine  (cytosol)

2. beta-D-Galactosyl-1,4-beta-D-glucosylceramide galactohydrolase (rxn02409), EC 3.2.1.23
   H2O + LacCer → beta D-Galactose + Glucocerebroside  (cytosol)

3. Acylneuraminyl hydrolase (rxn02821), EC 3.2.1.18
   H2O + GM4 → Neu5Ac + Cerebroside  (cytosol)

4. beta-D-Galactosyl-1,4-beta-D-glucosylceramide galactohydrolase (rxn11567), EC 3.2.1.23
   H2O + LacCer → Galactose + Glucocerebroside  (cytosol)

5. Digalactosylceramide galactohydrolase (rxn11587), EC 3.2.1.22
   H2O + Digalactosylceramide → Galactose + Cerebroside  (cytosol)